Pentose phosphate pathway in Tepidicaulis marinus

Class: Carbohydrate degradation. Proteins placed by automatic annotation (unreviewed entries).

Sub-pathway: D-ribose 5-phosphate from D-ribulose 5-phosphate (non-oxidative stage)
Step 1 of 1: ribose-5-phosphate isomerase (EC 5.3.1.6). Genes: rpiA (M2A_2351, A0A081BCT4)
  aldehydo-D-ribose 5-phosphate = D-ribulose 5-phosphate [RHEA:14657]

Sub-pathway: D-glyceraldehyde 3-phosphate and beta-D-fructose 6-phosphate from D-ribose 5-phosphate and D-xylulose 5-phosphate (non-oxidative stage)
Step 2 of 3: transaldolase (EC 2.2.1.2). Genes: tal (M2A_0806, A0A081B8D9)
  D-sedoheptulose 7-phosphate + D-glyceraldehyde 3-phosphate = D-erythrose 4-phosphate + beta-D-fructose 6-phosphate [RHEA:17053]
